Pathway: Fructose and mannose metabolism - Dipodomys ordii (Ord's kangaroo rat)
KEGG pathway dord00051
Organism: Dipodomys ordii (Ord's kangaroo rat) (Eukaryotes > Animals > Mammals > Rodents)
Projected from a reference pathway through KEGG orthologs, so not all of it need apply to this organism.
Class: Metabolism > Carbohydrate metabolism

## GDP-Man biosynthesis, Man => GDP-Man (module M01015, complete in this genome)
1. D-Mannose => D-Mannose 6-phosphate. ATP + D-Mannose <=> ADP + D-Mannose 6-phosphate (R01326, EC 2.7.1.1). Catalysed by hexokinase: Hk3 (105985481), Hkdc1 (105986246), Hk1 (105986324), Hk2 (105999561).
2. D-Mannose 6-phosphate <=> D-Mannose 1-phosphate (R01818, EC 5.4.2.8). Catalysed by phosphomannomutase: Pmm1 (105992023), Pmm2 (105982206).
3. D-Mannose 1-phosphate => GDP-mannose. GTP + D-Mannose 1-phosphate <=> Diphosphate + GDP-mannose (R00885, EC 2.7.7.13). Catalysed by mannose-1-phosphate guanylyltransferase: Gmppa (105981995), Gmppb (105994575).

## GDP-L-Fuc biosynthesis, GDP-Man => GDP-L-Fuc (module M01016, complete in this genome)
1. GDP-mannose => GDP-4-dehydro-6-deoxy-D-mannose. GDP-mannose <=> GDP-4-dehydro-6-deoxy-D-mannose + H2O (R00888, EC 4.2.1.47). Catalysed by GDPmannose 4,6-dehydratase: Gmds (105985887).
2. GDP-4-dehydro-6-deoxy-D-mannose => GDP-L-fucose. GDP-L-fucose + NADP+ <=> GDP-4-dehydro-6-deoxy-D-mannose + NADPH + H+ (R05692, EC 1.1.1.271). Catalysed by GDP-L-fucose synthase: Gfus (105999025).

## Further reactions
D-Fructose 6-phosphate <=> D-Mannose 6-phosphate. D-Mannose 6-phosphate <=> D-Fructose 6-phosphate (R00772, EC 5.3.1.8). Catalysed by mannose-6-phosphate isomerase: Mpi (105982390).
D-Fructose => D-Fructose 6-phosphate. ATP + D-Fructose <=> ADP + D-Fructose 6-phosphate (R00760, EC 2.7.1.1). Catalysed by hexokinase: Hk3, Hkdc1, Hk1, Hk2.
D-Fructose 6-phosphate => D-Fructose 1,6-bisphosphate. ATP + D-Fructose 6-phosphate <=> ADP + D-Fructose 1,6-bisphosphate (R00756, EC 2.7.1.11). Catalysed by 6-phosphofructokinase 1: Pfkp (105980514), Pfkm (105987540), Pfkl (105993995).
D-Fructose 1,6-bisphosphate => D-Fructose 6-phosphate. D-Fructose 1,6-bisphosphate + H2O <=> D-Fructose 6-phosphate + Orthophosphate (R00762, EC 3.1.3.11). Catalysed by fructose-1,6-bisphosphatase I: Fbp2 (105999810), Fbp1 (105999811).
D-Fructose 1,6-bisphosphate <=> D-Glyceraldehyde 3-phosphate. D-Fructose 1,6-bisphosphate <=> Glycerone phosphate + D-Glyceraldehyde 3-phosphate (R01068, EC 4.1.2.13). Catalysed by fructose-bisphosphate aldolase, class I: Aldob (105990811), Aldoc (105985724), Aldoa (105982145).
D-Glyceraldehyde 3-phosphate <=> Glycerone phosphate (R01015, EC 5.3.1.1). Catalysed by triosephosphate isomerase (TIM): Tpi1 (105991082).
beta-D-Fructose 2,6-bisphosphate => D-Fructose 6-phosphate. beta-D-Fructose 2,6-bisphosphate + H2O <=> D-Fructose 6-phosphate + Orthophosphate (R00763, EC 3.1.3.46). Catalysed by 6-phosphofructo-2-kinase / fructose-2,6-biphosphatase 3: Pfkfb3 (105980523); fructose-2,6-bisphosphatase: Tigar (105991043); 6-phosphofructo-2-kinase / fructose-2,6-biphosphatase 1: Pfkfb1 (106000533); 6-phosphofructo-2-kinase / fructose-2,6-biphosphatase 2: Pfkfb2 (105986517); 6-phosphofructo-2-kinase / fructose-2,6-biphosphatase 4: Pfkfb4 (105996194).
D-Fructose => D-Fructose 1-phosphate. ATP + D-Fructose <=> ADP + D-Fructose 1-phosphate (R00866, EC 2.7.1.3). Catalysed by ketohexokinase: Khk (105983747).
D-Fructose 1-phosphate <=> Glycerone phosphate + D-Glyceraldehyde (R02568, EC 4.1.2.13). Catalysed by fructose-bisphosphate aldolase, class I: Aldob, Aldoc, Aldoa.
D-Glyceraldehyde => D-Glyceraldehyde 3-phosphate. ATP + D-Glyceraldehyde <=> ADP + D-Glyceraldehyde 3-phosphate (R01059, EC 2.7.1.28). Catalysed by triose/dihydroxyacetone kinase / FAD-AMP lyase (cyclizing): Tkfc (105995529).
beta-D-Fructose 2,6-bisphosphate => beta-D-Fructose 6-phosphate. beta-D-Fructose 2,6-bisphosphate + H2O <=> beta-D-Fructose 6-phosphate + Orthophosphate (R02731, EC 3.1.3.46). Catalysed by 6-phosphofructo-2-kinase / fructose-2,6-biphosphatase 3: Pfkfb3; fructose-2,6-bisphosphatase: Tigar.
D-Sorbitol <=> D-Fructose. D-Sorbitol + NAD+ <=> D-Fructose + NADH + H+ (R00875, EC 1.1.1.14). Catalysed by L-iditol 2-dehydrogenase: Sord (105981181).
D-Sorbitol <=> alpha-D-Glucose. D-Sorbitol + NADP+ <=> alpha-D-Glucose + NADPH + H+ (R01787, EC 1.1.1.21). Catalysed by aldehyde reductase: 105989527, Akr1b1 (105989580).
L-Fucose => L-Fucose 1-phosphate. ATP + L-Fucose <=> ADP + L-Fucose 1-phosphate (R03161, EC 2.7.1.52). Catalysed by fucokinase: Fcsk (105983169).
L-Fucose 1-phosphate <=> GDP-L-fucose. GTP + L-Fucose 1-phosphate <=> Diphosphate + GDP-L-fucose (R01951, EC 2.7.7.30). Catalysed by fucose-1-phosphate guanylyltransferase: Fpgt (105986186).
L-Fuconate => 2-Dehydro-3-deoxy-L-fuconate. L-Fuconate <=> 2-Dehydro-3-deoxy-L-fuconate + H2O (R03688, EC 4.2.1.68). Catalysed by L-fuconate dehydratase: Enosf1 (105984652).

## Compounds on the reference map, across all species
D-Fructose 6-phosphate; D-Fructose; GDP-mannose; Glycerone phosphate; D-Glyceraldehyde 3-phosphate; D-Mannose; (S)-Lactate; L-Sorbose; alpha-D-Glucose; D-Mannose 6-phosphate; GDP-L-fucose; D-Fructose 1,6-bisphosphate; Mannitol; (S)-Lactaldehyde; Mannan; L-Rhamnose; D-Glyceraldehyde; D-Mannose 1-phosphate; D-Mannitol 1-phosphate; beta-D-Fructose 2,6-bisphosphate; D-Sorbitol; L-Rhamnulose; GDP-D-mannuronate; L-Fucose; D-Fructose 1-phosphate; Sorbitol 6-phosphate; L-Fuculose 1-phosphate; L-Rhamnulose 1-phosphate; GDP-4-dehydro-6-deoxy-D-mannose; Fructan; D-Allose; L-Fuconate; L-Fuculose; (Alginate)n; L-Rhamnonate; L-Rhamnofuranose; 1,4-beta-D-Mannan; Sorbose 1-phosphate; D-Allose 6-phosphate; GDP-6-deoxy-D-talose; L-Fucose 1-phosphate; L-Rhamnono-1,4-lactone; GDP-6-deoxy-D-mannose; beta-D-Fructose 2-phosphate; 2-Dehydro-3-deoxy-L-fuconate; 2-Dehydro-3-deoxy-L-rhamnonate; (beta-D-Mannuronate)n; Oligouronide with 4-deoxy-alpha-L-erythro-hex-4-enopyranuronosyl group; ADP-mannose; 2-(alpha-D-Mannosyl)-3-phosphoglycerate; 2-O-(alpha-D-Mannosyl)-D-glycerate; L-Fucono-1,5-lactone; D-Allulose 6-phosphate; 2,4-Diketo-3-deoxy-L-fuconate; beta-L-Fucopyranose

## Modules complete in this genome
GDP-L-Fuc biosynthesis, GDP-Man => GDP-L-Fuc (M01016)
GDP-Man biosynthesis, Man => GDP-Man (M01015)
GDP-Man biosynthesis, Fru-6P => GDP-Man (M01000)

## Related pathways
Glycolysis / Gluconeogenesis; Galactose metabolism; Ascorbate and aldarate metabolism; N-Glycan biosynthesis; Amino sugar and nucleotide sugar metabolism; Pyruvate metabolism
